Propanoyl-CoA degradation in Elstera cyanobacteriorum

Class: Metabolic intermediate metabolism. Proteins placed by automatic annotation (unreviewed entries).

Sub-pathway: succinyl-CoA from propanoyl-CoA
Step 1 of 3: propionyl-CoA carboxylase (EC 6.4.1.3). Genes: CHR90_08040 (A0A255XQT0)
  propanoyl-CoA + hydrogencarbonate + ATP = (S)-methylmalonyl-CoA + ADP + phosphate + H(+) [RHEA:23720]
